Organism: Paenibacillus terrae. Proteins placed by automatic annotation (unreviewed entries).

Member: phosphatidylglycerol--prolipoprotein diacylglyceryl transferase (EC 2.5.1.145). Genes: lgt (QD47_04895, A0A0D7X725)
  L-cysteinyl-[prolipoprotein] + a 1,2-diacyl-sn-glycero-3-phospho-(1'-sn-glycerol) = an S-1,2-diacyl-sn-glyceryl-L-cysteinyl-[prolipoprotein] + sn-glycerol 1-phosphate + H(+) [RHEA:56712]

Pathway: lipoprotein biosynthesis (diacylglyceryl transfer) (protein modification) in Paenibacillus terrae.
